# Phenylalanine metabolism - Segatella copri
KEGG pathway pcoi00360
Organism: Segatella copri (Prokaryotes > Bacteria > Bacteroidota > Segatella)
Derived from the reference map by orthology, which does not show that the pathway is active here.
Only part of this genome's gene assignments is listed here.
Class: Metabolism > Amino acid metabolism

Reactions:
- Phenylpyruvate <=> L-Phenylalanine. L-Phenylalanine + 2-Oxoglutarate <=> Phenylpyruvate + L-Glutamate (R00694, EC 2.6.1.1, 2.6.1.9). Catalysed by aspartate aminotransferase: LK433_11355; histidinol-phosphate aminotransferase: hisC (LK433_09830).
